L-threonine biosynthesis in Zooshikella ganghwensis

Class: Amino-acid biosynthesis. Proteins placed by automatic annotation (unreviewed entries).

Sub-pathway: L-threonine from L-aspartate
Step 1 of 5: aspartate kinase (EC 2.7.2.4). Genes: B9G39_07970 (A0A4P9VMN6), B9G39_21875 (A0A4P9VT89)
  L-aspartate + ATP = 4-phospho-L-aspartate + ADP [RHEA:23776]
Step 2 of 5: aspartate-semialdehyde dehydrogenase (EC 1.2.1.11). Genes: asd (B9G39_13800, A0A4P9VPW8)
  L-aspartate 4-semialdehyde + phosphate + NADP(+) = 4-phospho-L-aspartate + NADPH + H(+) [RHEA:24284]
Step 3 of 5: homoserine dehydrogenase (EC 1.1.1.3). Genes: B9G39_17540 (A0A4P9VRQ3)
  L-homoserine + NAD(+) = L-aspartate 4-semialdehyde + NADH + H(+) [RHEA:15757]
Step 4 of 5: homoserine kinase (EC 2.7.1.39). Genes: thrB (B9G39_24180, A0A4P9VU95)
  L-homoserine + ATP = O-phospho-L-homoserine + ADP + H(+) [RHEA:13985]
Step 5 of 5: threonine synthase (EC 4.2.3.1). Genes: B9G39_17535 (A0A4P9VNU0)
  O-phospho-L-homoserine + H2O = L-threonine + phosphate [RHEA:10840]
